Pathway: Carbapenem biosynthesis - Kutzneria buriramensis
KEGG pathway kbr00332
Organism: Kutzneria buriramensis (Prokaryotes > Bacteria > Actinomycetota > Kutzneria)
The steps and any description are KEGG's general ones. This genome's genes are matched to them by orthology.
Only part of this genome's gene assignments is listed here.
Class: Metabolism > Biosynthesis of other secondary metabolites

Reactions
  L-Glutamate => L-Glutamyl 5-phosphate. ATP + L-Glutamate <=> ADP + L-Glutamyl 5-phosphate (R00239, EC 2.7.2.11). Catalysed by glutamate 5-kinase: proB (Q4V65_16100).
